A0A8I6ADD9
Organism: Rattus norvegicus (translated from human by orthology)
Evidence: text mining, prediction, high-throughput screens or automatic expansion of pathway diagrams; not curated as such by hand
Identifier: A0A8I6ADD9

Text-mined or predicted regulation:
1. Transcription factors without a cited paper, each regulates transcription of A0A8I6ADD9: A0A8I5ZMQ8, Foxa1, Gata2 [PAZAR, DoRothEA confidence D]